Organism: Selaginella moellendorffii
Source: MapMan bin assignment (PLAZA 5.0)

Component (1):
SMO358G0125

Component (1):
SMO358G0471

MapMan bin: RNA processing > RNA modification > tRNA methylation > TRM8-TRM82 tRNA guanosine-methyltransferase complex
Identifier: 16.5.7.3
Parent bin: RNA processing > RNA modification > tRNA methylation
Child terms with annotated genes: RNA processing > RNA modification > tRNA methylation > TRM8-TRM82 tRNA guanosine-methyltransferase complex > component TRM8 (1); RNA processing > RNA modification > tRNA methylation > TRM8-TRM82 tRNA guanosine-methyltransferase complex > component TRM82 (1)
